Acetyl-CoA biosynthesis in Fusarium sporotrichioides

Class: Metabolic intermediate biosynthesis. Proteins placed by automatic annotation (unreviewed entries).

Sub-pathway: acetyl-CoA from acetate
Step 1 of 2: acetate kinase (EC 2.7.2.1). Genes: FSPOR_43 (A0A395SX31)
  acetate + ATP = acetyl phosphate + ADP [RHEA:11352]
